# Vancomycin resistance - Alteromonas mediterranea U8
KEGG pathway amao01502
Organism: Alteromonas mediterranea U8 (Prokaryotes > Bacteria > other Gammaproteobacteria > Alteromonas)
The steps and any description are KEGG's general ones. This genome's genes are matched to them by orthology.
Class: Human Diseases > Drug resistance: antimicrobial

Vancomycin (VCM) is a glycopeptide antibiotic agent that inhibits the synthesis of peptidolgycan in the production of bacterial cell walls. It is active in most Gram-positive bacteria and acts by binding to the D-Ala-D-Ala C-terminus of pentapeptide, thus blocking the addition of subunits to the peptidoglycan backbone. The resistance to VCM was first described among enterococci in the late 1980s in Europe. Subsequently, vancomycin-resistant enteococci (VRE) have been observed in many countries. The genes encoding resistance are carried on plasmids that can tranfer themselves from cell to cell and on tranponsons that can jump from plamids to the chromosome. Up to now, at least six resistance operon types are characterized, namely VanA, VanB, VanC, VanD, VanE and VanG. The VanA and VanB operons are detected on plasmids or in the chromosome, whereas the rest are found in the chromosome. In addition, Streptomyces, which is non-pathogenic, non-glycopeptide-producing actinomycete, also shows high-level resistance to VCM. In Streptomyces, novel genes (vanK and vanJ) are characterized with no counterparts found in the resistance clusters of pathogenic bacteria. The expression of vancomycin resistance pathway is induced by the VanS-VanR two component system, and D-Ala-D-Lac or D-Ala-D-Ser dipsipeptides are formed in place of D-Ala-D-Ala dipeptide. Thus, VCM cannot bind to pentadepsipeptide[D-Lac] or pentadepsipeptide[D-Ser]. The D-Ala-D-Lac variation shows high levels of resistance to VCM, especially in VanA type, wheras the D-Ala-D-Ser variation shows low levels of resistance. The modified pepidoglycan can interact with cross-linking enzymes (PBPs), thus cell wall is successfully formed.

## Genes
  I634_14630: D-alanine--D-alanine ligase [K01921; EC 6.3.2.4]
  I634_02950: alanine racemase [K01775; EC 5.1.1.1]
  I634_14660: D-alanine:D-alanine-adding enzyme [K01929; EC 6.3.2.10]
  I634_14655: phospho-N-acetylmuramoyl-pentapeptide-transferase [K01000; EC 2.7.8.13]
  murG (I634_14640): undecaprenyldiphospho-muramoylpentapeptide beta-N-acetylglucosaminyltransferase [K02563; EC 2.4.1.227]
